# Glyma.12G040600 targets

Organism: Glycine max
Source: PlantRegMap
Method: promoter scan with the factor's binding motif, no further support

Genes with the motif in their promoter (1003):
Glyma.15G115700, Glyma.07G212700, Glyma.17G199700, Glyma.13G189500, Glyma.02G254100, Glyma.05G017900, Glyma.02G111500, Glyma.06G089100, Glyma.14G074100, Glyma.02G289700, Glyma.07G000500, Glyma.20G207400, Glyma.05G104100, Glyma.18G090100, Glyma.03G030000, Glyma.18G034200, Glyma.08G053400, Glyma.04G041200, Glyma.06G191000, Glyma.08G342300, Glyma.15G057000, Glyma.06G254900, Glyma.03G065500, Glyma.19G133800, Glyma.13G173100,
Glyma.14G028400, Glyma.05G100200, Glyma.13G333100, Glyma.11G030300, Glyma.04G177600, Glyma.01G162600, Glyma.13G137300, Glyma.07G176600, Glyma.05G163500, Glyma.14G144800, Glyma.12G104100, Glyma.14G036300, Glyma.12G022500, Glyma.03G232600, Glyma.04G191900, Glyma.08G261000, Glyma.12G151400, Glyma.14G111000, Glyma.09G273200, Glyma.09G098100, Glyma.10G138500, Glyma.15G044900, Glyma.02G090600, Glyma.05G183400, Glyma.10G260000,
Glyma.07G193400, Glyma.10G147000, Glyma.15G105400, Glyma.20G234200, Glyma.U043500, Glyma.18G243300, Glyma.02G029700, Glyma.16G164600, Glyma.08G214600, Glyma.07G113400, Glyma.02G271900, Glyma.12G173900, Glyma.12G148100, Glyma.19G047700, Glyma.17G238100, Glyma.14G147800, Glyma.11G122600, Glyma.05G237800, Glyma.06G189100, Glyma.08G215500, Glyma.17G150600, Glyma.08G146800, Glyma.01G190600, Glyma.18G004900, Glyma.06G312200,
Glyma.14G101900, Glyma.06G153500, Glyma.20G137800, Glyma.18G285100, Glyma.02G034700, Glyma.05G182600, Glyma.01G044500, Glyma.13G153800, Glyma.03G127900, Glyma.15G030200, Glyma.12G053400, Glyma.18G284900, Glyma.11G089900, Glyma.17G044300, Glyma.13G317400, Glyma.01G017200, Glyma.15G029000, Glyma.15G071300, Glyma.03G240800, Glyma.09G213000, Glyma.06G201200, Glyma.03G172500, Glyma.09G003700, Glyma.19G028400, Glyma.06G212900,
Glyma.10G094700, Glyma.02G178900, Glyma.10G192700, Glyma.19G200000, Glyma.15G239800, Glyma.10G087800, Glyma.18G235600, Glyma.19G114800, Glyma.09G221200, Glyma.11G038600, Glyma.18G088600, Glyma.19G225200, Glyma.06G145200, Glyma.07G048500, Glyma.12G176300, Glyma.07G042300, Glyma.02G077400, Glyma.19G164800, Glyma.18G261400, Glyma.10G178500, Glyma.13G348700, Glyma.04G195100, Glyma.02G296000, Glyma.04G183600, Glyma.12G032600,
Glyma.07G037600, Glyma.14G142100, Glyma.10G078900, Glyma.08G046900, Glyma.17G047100, Glyma.04G031500, Glyma.03G030200, Glyma.20G237200, Glyma.20G032400, Glyma.08G219200, Glyma.02G241000, Glyma.19G174600, Glyma.02G232700, Glyma.02G045900, Glyma.05G127800, Glyma.15G271700, Glyma.18G156200, Glyma.03G019400, Glyma.09G251200, Glyma.20G174200, Glyma.04G167500, Glyma.09G012600, Glyma.13G244300, Glyma.14G031400, Glyma.03G209500,
Glyma.14G193500, Glyma.14G053400, Glyma.06G014000, Glyma.14G039300, Glyma.17G147500, Glyma.04G183300, Glyma.05G083800, Glyma.14G025300, Glyma.09G277200, Glyma.13G079900, Glyma.01G134300, Glyma.07G082200, Glyma.10G049800, Glyma.13G162200, Glyma.09G198800, Glyma.03G247100, Glyma.19G232000, Glyma.05G104300, Glyma.17G103200, Glyma.09G082900, Glyma.17G078300, Glyma.19G204900, Glyma.20G238300, Glyma.08G269000, Glyma.10G233100,
Glyma.14G055300, Glyma.18G219400, Glyma.09G195600, Glyma.17G072100, Glyma.03G206200, Glyma.02G222300, Glyma.05G016200, Glyma.02G044400, Glyma.19G233400, Glyma.19G161100, Glyma.04G050100, Glyma.03G074700, Glyma.15G018300, Glyma.15G151500, Glyma.12G167300, Glyma.10G194800, Glyma.08G233700, Glyma.18G208700, Glyma.03G223900, Glyma.01G245000, Glyma.06G221100, Glyma.01G130100, Glyma.07G226200, Glyma.15G069000, Glyma.04G239800,
Glyma.15G132500, Glyma.16G024400, Glyma.19G150600, Glyma.08G252700, Glyma.07G069600, Glyma.07G167700, Glyma.08G207300, Glyma.20G129600, Glyma.10G014700, Glyma.02G076700, Glyma.06G233600, Glyma.05G003200, Glyma.10G218800, Glyma.20G114700, Glyma.18G080000, Glyma.06G169900, Glyma.19G259200, Glyma.18G088900, Glyma.05G022700, Glyma.07G245300, Glyma.11G036400, Glyma.03G056400, Glyma.14G210600, Glyma.07G016200, Glyma.14G192100,
Glyma.15G125600, Glyma.02G213700, Glyma.17G034100, Glyma.01G219900, Glyma.13G223100, Glyma.01G056100, Glyma.01G030500, Glyma.13G186700, Glyma.18G137900, Glyma.08G240400, Glyma.11G140500, Glyma.03G130900, Glyma.11G097400, Glyma.15G150800, Glyma.15G011200, Glyma.14G013400, Glyma.03G254600, Glyma.11G049200, Glyma.02G096400, Glyma.12G061300, Glyma.08G018500, Glyma.08G210200, Glyma.09G091600, Glyma.12G132100, Glyma.08G250500,
Glyma.01G147000, Glyma.18G264200, Glyma.08G102700, Glyma.16G199300, Glyma.16G014400, Glyma.16G017400, Glyma.07G065700, Glyma.10G298300, Glyma.03G260100, Glyma.11G108300, Glyma.19G113400, Glyma.13G049900, Glyma.11G112700, Glyma.05G012400, Glyma.03G051800, Glyma.11G152500, Glyma.11G193600, Glyma.08G324000, Glyma.11G216400, Glyma.07G185700, Glyma.20G059100, Glyma.12G112300, Glyma.03G178800, Glyma.14G063400, Glyma.02G011400,
Glyma.05G034700, Glyma.19G063500, Glyma.15G107700, Glyma.06G082300, Glyma.08G316000, Glyma.08G103900, Glyma.06G204100, Glyma.08G340700, Glyma.19G093800, Glyma.06G285700, Glyma.05G015100, Glyma.17G106900, Glyma.04G095200, Glyma.12G002700, Glyma.19G137800, Glyma.09G144900, Glyma.17G001300, Glyma.07G033900, Glyma.12G173600, Glyma.14G022200, Glyma.03G228000, Glyma.13G361200, Glyma.03G207400, Glyma.17G224100, Glyma.01G066400,
Glyma.09G165300, Glyma.18G210100, Glyma.02G087500, Glyma.16G140000, Glyma.18G258300, Glyma.14G130800, Glyma.09G004600, Glyma.16G081100, Glyma.19G149600, Glyma.18G036500, Glyma.04G043800, Glyma.06G073100, Glyma.01G125000, Glyma.05G122400, Glyma.09G094200, Glyma.04G121200, Glyma.09G161000, Glyma.13G083800, Glyma.19G021000, Glyma.08G048800, Glyma.15G113000, Glyma.11G118700, Glyma.07G125400, Glyma.06G187500, Glyma.07G252900,
Glyma.19G259400, Glyma.04G193900, Glyma.01G206700, Glyma.10G086000, Glyma.13G049800, Glyma.06G178500, Glyma.03G239600, Glyma.09G083700, Glyma.18G260500, Glyma.13G130000, Glyma.20G196200, Glyma.16G144200, Glyma.18G148400, Glyma.06G190900, Glyma.03G240300, Glyma.17G064300, Glyma.06G296200, Glyma.03G195800, Glyma.14G189300, Glyma.18G280100, Glyma.03G209600, Glyma.15G211600, Glyma.05G128000, Glyma.03G171400, Glyma.15G051100,
Glyma.18G159400, Glyma.11G190100, Glyma.17G070000, Glyma.13G155800, Glyma.15G046800, Glyma.04G172300, Glyma.05G117000, Glyma.04G138100, Glyma.07G154800, Glyma.04G148300, Glyma.03G147700, Glyma.13G338500, Glyma.10G153800, Glyma.10G270700, Glyma.13G316500, Glyma.09G127600, Glyma.02G172600, Glyma.18G018800, Glyma.09G020600, Glyma.17G043100, Glyma.10G083300, Glyma.04G092300, Glyma.02G162200, Glyma.08G346400, Glyma.04G159200,
Glyma.05G214900, Glyma.02G006600, Glyma.03G128200, Glyma.12G130100, Glyma.04G137700, Glyma.11G166100, Glyma.06G116100, Glyma.15G157700, Glyma.20G234500, Glyma.10G282400, Glyma.02G217600, Glyma.01G157900, Glyma.05G246700, Glyma.19G242100, Glyma.03G045600, Glyma.07G115100, Glyma.09G211700, Glyma.06G098300, Glyma.15G223300, Glyma.20G014300, Glyma.16G133400, Glyma.14G188100, Glyma.09G122000, Glyma.05G194300, Glyma.07G225900,
Glyma.20G171200, Glyma.12G101800, Glyma.03G238800, Glyma.06G155500, Glyma.10G212900, Glyma.07G103900, Glyma.10G078600, Glyma.14G198600, Glyma.08G359700, Glyma.08G224400, Glyma.17G159500, Glyma.18G245800, Glyma.09G110400, Glyma.17G045800, Glyma.14G201100, Glyma.02G011000, Glyma.10G253000, Glyma.10G168700, Glyma.05G183500, Glyma.16G025700, Glyma.15G049200, Glyma.17G141100, Glyma.20G240800, Glyma.08G253600, Glyma.11G029700,
Glyma.15G192100, Glyma.14G165000, Glyma.20G229600, Glyma.07G005400, Glyma.15G029700, Glyma.06G227200, Glyma.03G151500, Glyma.14G013300, Glyma.U022900, Glyma.09G222000, Glyma.08G345500, Glyma.02G089800, Glyma.05G050900, Glyma.17G128000, Glyma.15G057200, Glyma.16G204600, Glyma.06G235800, Glyma.08G304200, Glyma.01G018700, Glyma.07G123200, Glyma.01G188300, Glyma.19G115800, Glyma.01G241000, Glyma.02G059500, Glyma.19G259700,
Glyma.04G211200, Glyma.05G007300, Glyma.07G089600, Glyma.13G371800, Glyma.06G070900, Glyma.07G078500, Glyma.12G172500, Glyma.08G141300, Glyma.12G196100, Glyma.13G179800, Glyma.16G078700, Glyma.11G107200, Glyma.01G224800, Glyma.07G071600, Glyma.17G165500, Glyma.06G173800, Glyma.06G248900, Glyma.11G139000, Glyma.19G108500, Glyma.11G087100, Glyma.10G245700, Glyma.10G267200, Glyma.20G239000, Glyma.19G236500, Glyma.18G049400,
Glyma.04G099000, Glyma.06G295200, Glyma.09G202900, Glyma.06G034100, Glyma.08G076700, Glyma.04G152800, Glyma.05G187200, Glyma.07G046200, Glyma.16G107600, Glyma.07G133500, Glyma.15G108200, Glyma.02G108600, Glyma.01G205200, Glyma.01G031400, Glyma.U010200, Glyma.07G152500, Glyma.20G076300, Glyma.13G247000, Glyma.19G229900, Glyma.01G162300, Glyma.14G055200, Glyma.02G278300, Glyma.19G242800, Glyma.16G201500, Glyma.06G083600,
Glyma.02G274900, Glyma.19G175900, Glyma.09G132500, Glyma.11G123400, Glyma.10G179400, Glyma.07G102900, Glyma.11G002800, Glyma.08G253500, Glyma.10G005800, Glyma.17G165200, Glyma.04G086900, Glyma.19G045700, Glyma.10G105900, Glyma.20G216300, Glyma.12G008500, Glyma.17G132700, Glyma.03G042700, Glyma.20G194100, Glyma.08G184400, Glyma.18G122300, Glyma.14G038700, Glyma.07G188500, Glyma.09G184600, Glyma.02G223200, Glyma.03G168000,
Glyma.16G089500, Glyma.04G116600, Glyma.13G030900, Glyma.13G147900, Glyma.13G245800, Glyma.16G080300, Glyma.17G032800, Glyma.07G183900, Glyma.02G034300, Glyma.10G085800, Glyma.08G215800, Glyma.12G032300, Glyma.16G043700, Glyma.02G021700, Glyma.04G114200, Glyma.19G007800, Glyma.08G174300, Glyma.11G211500, Glyma.14G199500, Glyma.01G240800, Glyma.01G122600, Glyma.17G076700, Glyma.19G192400, Glyma.09G258900, Glyma.03G204500,
Glyma.12G124600, Glyma.09G279500, Glyma.03G069600, Glyma.20G062200, Glyma.06G124400, Glyma.08G127700, Glyma.U000700, Glyma.11G163100, Glyma.08G134900, Glyma.06G182200, Glyma.20G067700, Glyma.10G040200, Glyma.17G225800, Glyma.02G253100, Glyma.06G305600, Glyma.02G046400, Glyma.07G005300, Glyma.02G245900, Glyma.11G117900, Glyma.13G175000, Glyma.03G084300, Glyma.08G150000, Glyma.07G029800, Glyma.14G027600, Glyma.05G070200,
Glyma.04G246600, Glyma.13G003400, Glyma.16G025200, Glyma.03G199400, Glyma.04G108000, Glyma.18G062900, Glyma.07G100700, Glyma.18G112700, Glyma.06G106200, Glyma.19G252300, Glyma.07G034800, Glyma.10G141200, Glyma.13G345300, Glyma.17G225300, Glyma.10G174100, Glyma.06G302300, Glyma.13G162700, Glyma.06G194800, Glyma.17G171100, Glyma.03G205900, Glyma.13G151900, Glyma.20G227900, Glyma.01G144200, Glyma.12G054300, Glyma.10G040600,
Glyma.14G182800, Glyma.15G110600, Glyma.03G035800, Glyma.07G030800, Glyma.17G028700, Glyma.17G220400, Glyma.06G258200, Glyma.05G089700, Glyma.18G070100, Glyma.05G094400, Glyma.19G111700, Glyma.16G113100, Glyma.08G247200, Glyma.16G115700, Glyma.17G198900, Glyma.18G213400, Glyma.03G197800, Glyma.14G170500, Glyma.11G122400, Glyma.04G205900, Glyma.02G079300, Glyma.U038400, Glyma.10G164500, Glyma.14G030900, Glyma.17G217600,
Glyma.06G155900, Glyma.16G157100, Glyma.10G229300, Glyma.19G260400, Glyma.19G015400, Glyma.08G004500, Glyma.11G177400, Glyma.12G097600, Glyma.10G192000, Glyma.15G237000, Glyma.20G033000, Glyma.02G127700, Glyma.11G117800, Glyma.20G042800, Glyma.17G064100, Glyma.08G296500, Glyma.04G182800, Glyma.06G232900, Glyma.13G333900, Glyma.16G007000, Glyma.10G154200, Glyma.07G102500, Glyma.18G140300, Glyma.19G064100, Glyma.18G247700,
Glyma.02G198200, Glyma.09G251400, Glyma.20G025800, Glyma.17G107800, Glyma.20G158500, Glyma.17G099200, Glyma.09G198900, Glyma.16G123800, Glyma.18G301000, Glyma.13G236800, Glyma.19G178300, Glyma.02G090300, Glyma.08G042900, Glyma.20G052500, Glyma.20G159500, Glyma.05G022000, Glyma.09G234700, Glyma.17G173000, Glyma.02G245100, Glyma.04G098700, Glyma.02G291200, Glyma.13G132500, Glyma.19G156800, Glyma.09G025700, Glyma.18G202800,
Glyma.08G007200, Glyma.13G110300, Glyma.07G128800, Glyma.16G221100, Glyma.15G145300, Glyma.12G238800, Glyma.05G157600, Glyma.02G017200, Glyma.09G268800, Glyma.07G242100, Glyma.16G037800, Glyma.15G167600, Glyma.11G100300, Glyma.11G245000, Glyma.12G058600, Glyma.01G144500, Glyma.04G219600, Glyma.11G141200, Glyma.17G098100, Glyma.01G030900, Glyma.15G048300, Glyma.04G031000, Glyma.16G179300, Glyma.11G154300, Glyma.11G085900,
Glyma.08G261200, Glyma.06G040000, Glyma.13G081200, Glyma.13G202500, Glyma.19G259100, Glyma.01G114300, Glyma.01G225700, Glyma.16G185900, Glyma.01G109600, Glyma.12G095700, Glyma.19G229500, Glyma.08G241000, Glyma.17G133200, Glyma.10G101900, Glyma.20G016600, Glyma.13G359700, Glyma.17G200500, Glyma.07G261000, Glyma.12G138400, Glyma.04G055300, Glyma.04G072200, Glyma.20G211600, Glyma.09G132100, Glyma.18G075900, Glyma.20G018900,
Glyma.20G225700, Glyma.07G000600, Glyma.18G114900, Glyma.13G161500, Glyma.01G006400, Glyma.16G032200, Glyma.18G157200, Glyma.06G245300, Glyma.07G009600, Glyma.04G135700, Glyma.01G231000, Glyma.11G236500, Glyma.09G281300, Glyma.14G160600, Glyma.10G112200, Glyma.06G081900, Glyma.13G213300, Glyma.11G243900, Glyma.05G021100, Glyma.15G021400, Glyma.02G052400, Glyma.10G234700, Glyma.19G213100, Glyma.07G078200, Glyma.01G087800,
Glyma.13G254900, Glyma.13G311600, Glyma.09G213300, Glyma.13G305100, Glyma.09G076000, Glyma.15G253000, Glyma.06G090900, Glyma.19G214900, Glyma.19G221000, Glyma.03G014400, Glyma.09G137200, Glyma.16G103500, Glyma.09G009600, Glyma.09G026800, Glyma.14G127300, Glyma.14G152700, Glyma.07G262700, Glyma.04G074500, Glyma.16G167400, Glyma.15G030300, Glyma.20G189400, Glyma.03G015000, Glyma.20G017100, Glyma.09G148000, Glyma.16G070300,
Glyma.18G025100, Glyma.10G147700, Glyma.16G160800, Glyma.07G007100, Glyma.15G018200, Glyma.15G272300, Glyma.11G015000, Glyma.09G146200, Glyma.06G175200, Glyma.04G103800, Glyma.09G207000, Glyma.09G167900, Glyma.13G338200, Glyma.01G070500, Glyma.14G124800, Glyma.12G099000, Glyma.17G256800, Glyma.09G010700, Glyma.18G121600, Glyma.06G305900, Glyma.09G177500, Glyma.04G178300, Glyma.19G097000, Glyma.08G267400, Glyma.05G228100,
Glyma.14G129200, Glyma.20G189900, Glyma.14G103100, Glyma.05G019300, Glyma.19G224100, Glyma.06G245200, Glyma.19G026400, Glyma.06G132100, Glyma.10G114700, Glyma.06G298700, Glyma.20G132900, Glyma.06G284000, Glyma.10G160500, Glyma.05G062900, Glyma.05G192700, Glyma.09G253100, Glyma.11G052800, Glyma.13G114000, Glyma.14G223600, Glyma.15G148100, Glyma.05G212100, Glyma.19G154800, Glyma.13G119100, Glyma.13G242100, Glyma.08G360500,
Glyma.08G337100, Glyma.08G280500, Glyma.05G246100, Glyma.07G240600, Glyma.12G183600, Glyma.05G027300, Glyma.20G076800, Glyma.05G064200, Glyma.17G186700, Glyma.12G222900, Glyma.06G153000, Glyma.U041100, Glyma.19G154100, Glyma.07G222900, Glyma.20G091600, Glyma.19G187200, Glyma.U038500, Glyma.17G043200, Glyma.14G124200, Glyma.05G011200, Glyma.06G072400, Glyma.07G111500, Glyma.06G143700, Glyma.16G143400, Glyma.20G192300,
Glyma.02G150600, Glyma.07G238600, Glyma.08G166500, Glyma.20G048600, Glyma.04G219700, Glyma.17G154500, Glyma.16G068600, Glyma.18G221300, Glyma.12G112200, Glyma.07G178800, Glyma.06G057600, Glyma.17G119000, Glyma.20G203900, Glyma.01G073100, Glyma.17G208500, Glyma.10G143000, Glyma.10G083800, Glyma.14G042500, Glyma.04G210500, Glyma.02G054800, Glyma.03G261300, Glyma.05G070800, Glyma.18G077700, Glyma.01G042400, Glyma.19G143700,
Glyma.02G237700, Glyma.19G038300, Glyma.12G241400, Glyma.03G193900, Glyma.13G118700, Glyma.15G167900, Glyma.08G342200, Glyma.19G225800, Glyma.07G033800, Glyma.13G100300, Glyma.15G099500, Glyma.02G225300, Glyma.08G292800, Glyma.10G280100, Glyma.03G238900, Glyma.03G195900, Glyma.13G202400, Glyma.01G137800, Glyma.U016500, Glyma.07G120200, Glyma.12G011400, Glyma.13G036100, Glyma.04G213100, Glyma.06G321900, Glyma.02G017300,
Glyma.19G254200, Glyma.09G082800, Glyma.05G002500, Glyma.U045000, Glyma.02G252800, Glyma.17G087600, Glyma.11G097700, Glyma.09G249100, Glyma.09G001500, Glyma.06G117700, Glyma.15G012700, Glyma.17G209600, Glyma.09G008600, Glyma.U015700, Glyma.03G192800, Glyma.19G065300, Glyma.17G202600, Glyma.02G189900, Glyma.19G116900, Glyma.10G209200, Glyma.13G126900, Glyma.18G070000, Glyma.16G198200, Glyma.06G193700, Glyma.14G144600,
Glyma.08G140200, Glyma.14G206700, Glyma.09G067600, Glyma.13G185300, Glyma.14G179000, Glyma.10G063500, Glyma.18G275900, Glyma.07G001800, Glyma.16G139300, Glyma.06G114200, Glyma.16G115900, Glyma.17G163700, Glyma.19G139300, Glyma.20G018700, Glyma.07G180300, Glyma.07G100600, Glyma.05G165100, Glyma.05G219700, Glyma.07G254900, Glyma.13G141400, Glyma.08G165600, Glyma.17G130200, Glyma.03G173800, Glyma.06G165200, Glyma.08G082900,
Glyma.10G072700, Glyma.10G025500, Glyma.16G146300, Glyma.20G120500, Glyma.13G201500, Glyma.13G258100, Glyma.08G327000, Glyma.04G033500, Glyma.07G045100, Glyma.06G206900, Glyma.18G071200, Glyma.06G023900, Glyma.14G121200, Glyma.07G145600, Glyma.03G189600, Glyma.17G120500, Glyma.15G207200, Glyma.08G158600, Glyma.09G070900, Glyma.18G010600, Glyma.16G125400, Glyma.10G182600, Glyma.15G106200, Glyma.13G115700, Glyma.07G118800,
Glyma.04G136400, Glyma.20G078600, Glyma.11G102000, Glyma.05G133400, Glyma.09G114700, Glyma.19G201900, Glyma.20G207100, Glyma.11G134600, Glyma.11G209800, Glyma.09G162300, Glyma.01G049900, Glyma.08G082600, Glyma.14G199100, Glyma.13G306400, Glyma.18G118300, Glyma.04G033400, Glyma.03G081400, Glyma.09G237000, Glyma.16G135400, Glyma.18G177400, Glyma.10G151000, Glyma.04G080200, Glyma.04G194900, Glyma.08G056300, Glyma.02G275000,
Glyma.18G243400, Glyma.10G111300, Glyma.20G218100
